TCA cycle, glyoxylate bypass in Glaciihabitans INWT7

Genome GCF_014217685.1 (Actinomycetota); 2 of 2 orthologous groups present.

- AceA, Isocitrate lyase (COG2224; EC 4.1.3.1): F1C58_RS09455 (WP_185200879.1, 429 aa)
  D-threo-isocitrate = glyoxylate + succinate
- AceB, Malate synthase (COG2225; EC 2.3.3.9): F1C58_RS09460 (WP_185200880.1, 544 aa)
  glyoxylate + acetyl-CoA + H2O = (S)-malate + CoA + H(+)
